# Carbon fixation in photosynthetic organisms - Salvia hispanica (chia)
KEGG pathway shis00710
Organism: Salvia hispanica (chia) (Eukaryotes > Plants > Eudicots > Mint family)
Genes are placed on KEGG's reference pathway by orthology. The organism may not use every step.
Class: Metabolism > Energy metabolism

Reductive pentose phosphate cycle (Calvin cycle) (module M00165, complete in this genome)
(1) CO2 + D-Ribulose 1,5-bisphosphate => 3-Phospho-D-glycerate. D-Ribulose 1,5-bisphosphate + CO2 + H2O <=> 2 3-Phospho-D-glycerate (R00024, EC 4.1.1.39). Catalysed by ribulose-bisphosphate carboxylase large chain: rbcL (54110977), 125213839; ribulose-bisphosphate carboxylase small chain: 125200979, 125200980, 125214488, 125215219.
(2) 3-Phospho-D-glycerate => 3-Phospho-D-glyceroyl phosphate. ATP + 3-Phospho-D-glycerate <=> ADP + 3-Phospho-D-glyceroyl phosphate (R01512, EC 2.7.2.3). Catalysed by phosphoglycerate kinase: 125191210, 125194092, 125194317, 125222926.
(3) 3-Phospho-D-glyceroyl phosphate => D-Glyceraldehyde 3-phosphate. D-Glyceraldehyde 3-phosphate + Orthophosphate + NAD+ <=> 3-Phospho-D-glyceroyl phosphate + NADH + H+ (R01061, EC 1.2.1.12). Catalysed by glyceraldehyde 3-phosphate dehydrogenase (phosphorylating): 125215842, 125191848, 125207086, 125207633, GAPCP-2 (125196441), 125211574, 125201523. Alternatively: D-Glyceraldehyde 3-phosphate + Orthophosphate + NADP+ <=> 3-Phospho-D-glyceroyl phosphate + NADPH + H+ (R01063, EC 1.2.1.13). Catalysed by glyceraldehyde-3-phosphate dehydrogenase (NADP+) (phosphorylating): 125205609, 125220045, 125212993, 125222363.
(4) D-Glyceraldehyde 3-phosphate <=> Glycerone phosphate (R01015, EC 5.3.1.1). Catalysed by triosephosphate isomerase (TIM): TIM (125190300), 125200872.
(5) D-Glyceraldehyde 3-phosphate + Glycerone phosphate => D-Fructose 1,6-bisphosphate. D-Fructose 1,6-bisphosphate <=> Glycerone phosphate + D-Glyceraldehyde 3-phosphate (R01068, EC 4.1.2.13). Catalysed by fructose-bisphosphate aldolase, class I: 125186428, 125205687, 125217706, 125221716, 125214326, 125214346.
(6) D-Fructose 1,6-bisphosphate => D-Fructose 6-phosphate. D-Fructose 1,6-bisphosphate + H2O <=> D-Fructose 6-phosphate + Orthophosphate (R00762, EC 3.1.3.11). Catalysed by fructose-1,6-bisphosphatase I: 125206034, 125217553, 125217783, 125198736, 125199063, 125199615.
(7) D-Fructose 6-phosphate + D-Glyceraldehyde 3-phosphate <=> D-Erythrose 4-phosphate + D-Xylulose 5-phosphate (R01067, EC 2.2.1.1). Catalysed by transketolase: 125219445, 125222444.
(8) D-Erythrose 4-phosphate + Glycerone phosphate => Sedoheptulose 1,7-bisphosphate. Sedoheptulose 1,7-bisphosphate <=> Glycerone phosphate + D-Erythrose 4-phosphate (R01829, EC 4.1.2.13). Catalysed by fructose-bisphosphate aldolase, class I: 125186428, 125205687, 125217706, 125221716, 125214326, 125214346.
(9) From the product of step 7: D-Erythrose 4-phosphate + D-Fructose 6-phosphate => Sedoheptulose 7-phosphate + D-Glyceraldehyde 3-phosphate. Sedoheptulose 7-phosphate + D-Glyceraldehyde 3-phosphate <=> D-Erythrose 4-phosphate + D-Fructose 6-phosphate (R08575, EC 2.2.1.2). Catalysed by transaldolase: 125217994, 125208651, 125212595, 125215509.
(10) From the product of step 8: Sedoheptulose 1,7-bisphosphate => Sedoheptulose 7-phosphate. Sedoheptulose 1,7-bisphosphate + H2O <=> Sedoheptulose 7-phosphate + Orthophosphate (R01845, EC 3.1.3.37). Catalysed by sedoheptulose-bisphosphatase: SBPASE (125201043).
(11) Sedoheptulose 7-phosphate + D-Glyceraldehyde 3-phosphate <=> D-Ribose 5-phosphate + D-Xylulose 5-phosphate (R01641, EC 2.2.1.1). Catalysed by transketolase: 125219445, 125222444.
(12) D-Ribose 5-phosphate <=> D-Ribulose 5-phosphate (R01056, EC 5.3.1.6). Catalysed by ribose 5-phosphate isomerase A: 125216374, 125205964, 125207717, EMB3119 (125196638).
(13) From the product of step 11: D-Xylulose 5-phosphate => D-Ribulose 5-phosphate. D-Ribulose 5-phosphate <=> D-Xylulose 5-phosphate (R01529, EC 5.1.3.1). Catalysed by ribulose-phosphate 3-epimerase: 125216876, 125200891, 125223712.
(14) D-Ribulose 5-phosphate => D-Ribulose 1,5-bisphosphate. ATP + D-Ribulose 5-phosphate <=> ADP + D-Ribulose 1,5-bisphosphate (R01523, EC 2.7.1.19). Catalysed by phosphoribulokinase: 125210968, PRK (125213975).

C4-dicarboxylic acid cycle, NAD - malic enzyme type (module M00171, complete in this genome)
(1) Phosphoenolpyruvate => Oxaloacetate. Orthophosphate + Oxaloacetate <=> H2O + Phosphoenolpyruvate + CO2 (R00345, EC 4.1.1.31). Catalysed by phosphoenolpyruvate carboxylase: 125187701, 125204763, 125194475, 125196034, 125210258, PPC4 (125215187).
(2) Oxaloacetate <=> L-Aspartate. L-Aspartate + 2-Oxoglutarate <=> Oxaloacetate + L-Glutamate (R00355, EC 2.6.1.1). Catalysed by aspartate aminotransferase, cytoplasmic: 125188572, 125197212; aspartate aminotransferase, mitochondrial: ASP1 (125196041).
(3) L-Aspartate <=> Oxaloacetate. Reaction R00355 (125188572, 125197212, ASP1), as in step 2 of module M00171.
(4) Oxaloacetate => (S)-Malate. (S)-Malate + NAD+ <=> Oxaloacetate + NADH + H+ (R00342, EC 1.1.1.37). Catalysed by malate dehydrogenase: 125187721, 125196231, 125197520, 125219533; malate dehydrogenase: 125191911, 125208839, 125210184, 125212835, 125200973, 125213179.
(5) (S)-Malate => Pyruvate. (S)-Malate + NAD+ <=> Pyruvate + CO2 + NADH + H+ (R00214, EC 1.1.1.39). Catalysed by malate dehydrogenase (decarboxylating): 125205586, 125218283, NAD-ME1 (125223056).
(6) Pyruvate <=> L-Alanine. L-Alanine + 2-Oxoglutarate <=> Pyruvate + L-Glutamate (R00258, EC 2.6.1.2). Catalysed by alanine transaminase: 125186001, 125205271, 125207585; glutamate--glyoxylate aminotransferase: 125203324, AOAT2 (125203325).
(7) L-Alanine <=> Pyruvate. Reaction R00258 (125186001, 125205271, 125207585, 125203324, AOAT2), as in step 6 of module M00171.
(8) Pyruvate => Phosphoenolpyruvate. ATP + Pyruvate + Orthophosphate <=> AMP + Phosphoenolpyruvate + Diphosphate (R00206, EC 2.7.9.1). Catalysed by pyruvate, orthophosphate dikinase: PPDK (125194025).

C4-dicarboxylic acid cycle, NADP - malic enzyme type (module M00172, complete in this genome)
(1) Phosphoenolpyruvate => Oxaloacetate. Reaction R00345 (125187701, 125204763, 125194475, 125196034, 125210258, PPC4), as in step 1 of module M00171.
(2) Oxaloacetate => (S)-Malate. (S)-Malate + NADP+ <=> Oxaloacetate + NADPH + H+ (R00343, EC 1.1.1.82). Catalysed by malate dehydrogenase (NADP+): 125217479.
(3) (S)-Malate <=> Pyruvate + CO2. (S)-Malate + NADP+ <=> Pyruvate + CO2 + NADPH + H+ (R00216, EC 1.1.1.40). Catalysed by malate dehydrogenase (oxaloacetate-decarboxylating)(NADP+): 125188835, 125205209, 125205719, 125205796, 125193076, 125193986, 125215536.
(4) Pyruvate => Phosphoenolpyruvate. Reaction R00206 (PPDK), as in step 8 of module M00171.

Further reactions
  Oxaloacetate => Phosphoenolpyruvate. ATP + Oxaloacetate <=> ADP + Phosphoenolpyruvate + CO2 (R00341, EC 4.1.1.49). Catalysed by phosphoenolpyruvate carboxykinase (ATP): 125219990, 125200807, 125222233.

Modules complete in this genome
  C4-dicarboxylic acid cycle, phosphoenolpyruvate carboxykinase type (M00170)
  C4-dicarboxylic acid cycle, NAD - malic enzyme type (M00171)
  C4-dicarboxylic acid cycle, NADP - malic enzyme type (M00172)
  CAM (Crassulacean acid metabolism), dark (M00168)
  Reductive pentose phosphate cycle (Calvin cycle) (M00165)
  CAM (Crassulacean acid metabolism), light (M00169)
